# Fatty acid degradation - Myotis brandtii (Brandt's bat)
KEGG pathway myb00071
Organism: Myotis brandtii (Brandt's bat) (Eukaryotes > Animals > Mammals > Chiroptera)
Projected from a reference pathway through KEGG orthologs, so not all of it need apply to this organism.
Class: Metabolism > Lipid metabolism

beta-Oxidation (module M00087, complete in this genome)
(1) Palmitoyl-CoA => trans-Hexadec-2-enoyl-CoA. Palmitoyl-CoA + FAD <=> trans-Hexadec-2-enoyl-CoA + FADH2 (R01279, EC 1.3.3.6, 1.3.8.7, 1.3.8.8, 1.3.8.9). Catalysed by acyl-CoA oxidase: ACOX3 (102247645), ACOX1 (102259193); acyl-CoA dehydrogenase: ACADM (102264142); long-chain-acyl-CoA dehydrogenase: ACADL (102260528); very long chain acyl-CoA dehydrogenase: ACADVL (102257348).
(2) trans-Hexadec-2-enoyl-CoA <=> (S)-3-Hydroxyhexadecanoyl-CoA. (S)-3-Hydroxyhexadecanoyl-CoA <=> trans-Hexadec-2-enoyl-CoA + H2O (R04738, EC 4.2.1.17). Catalysed by enoyl-CoA hydratase: ECHS1 (102259446); enoyl-CoA hydratase / 3-hydroxyacyl-CoA dehydrogenase / 3,2-trans-enoyl-CoA isomerase: EHHADH (102240784); enoyl-CoA hydratase / long-chain 3-hydroxyacyl-CoA dehydrogenase: HADHA (102263028).
(3) (S)-3-Hydroxyhexadecanoyl-CoA <=> 3-Oxopalmitoyl-CoA. (S)-3-Hydroxyhexadecanoyl-CoA + NAD+ <=> 3-Oxopalmitoyl-CoA + NADH + H+ (R04737, EC 1.1.1.211, 1.1.1.35). Catalysed by 3-hydroxyacyl-CoA dehydrogenase: HADH (102256814); enoyl-CoA hydratase / 3-hydroxyacyl-CoA dehydrogenase / 3,2-trans-enoyl-CoA isomerase: EHHADH; enoyl-CoA hydratase / long-chain 3-hydroxyacyl-CoA dehydrogenase: HADHA.
(4) 3-Oxopalmitoyl-CoA <=> Tetradecanoyl-CoA + Acetyl-CoA. Tetradecanoyl-CoA + Acetyl-CoA <=> CoA + 3-Oxopalmitoyl-CoA (R03991, EC 2.3.1.16). Catalysed by acetyl-CoA acyltransferase 2: ACAA2 (102258815); acetyl-CoA acyltransferase: HADHB (102263535); acetyl-CoA acyltransferase 1: ACAA1 (102247718).
(5) Tetradecanoyl-CoA => trans-Tetradec-2-enoyl-CoA. Tetradecanoyl-CoA + FAD <=> trans-Tetradec-2-enoyl-CoA + FADH2 (R03990, EC 1.3.3.6, 1.3.8.7, 1.3.8.8, 1.3.8.9). Catalysed by acyl-CoA oxidase: ACOX3, ACOX1; acyl-CoA dehydrogenase: ACADM; long-chain-acyl-CoA dehydrogenase: ACADL; very long chain acyl-CoA dehydrogenase: ACADVL.
(6) trans-Tetradec-2-enoyl-CoA <=> (S)-3-Hydroxytetradecanoyl-CoA. (S)-3-Hydroxytetradecanoyl-CoA <=> trans-Tetradec-2-enoyl-CoA + H2O (R04740, EC 4.2.1.17). Catalysed by enoyl-CoA hydratase: ECHS1; enoyl-CoA hydratase / 3-hydroxyacyl-CoA dehydrogenase / 3,2-trans-enoyl-CoA isomerase: EHHADH; enoyl-CoA hydratase / long-chain 3-hydroxyacyl-CoA dehydrogenase: HADHA.
(7) (S)-3-Hydroxytetradecanoyl-CoA <=> 3-Oxotetradecanoyl-CoA. (S)-3-Hydroxytetradecanoyl-CoA + NAD+ <=> 3-Oxotetradecanoyl-CoA + NADH (R04739, EC 1.1.1.211, 1.1.1.35). Catalysed by 3-hydroxyacyl-CoA dehydrogenase: HADH; enoyl-CoA hydratase / 3-hydroxyacyl-CoA dehydrogenase / 3,2-trans-enoyl-CoA isomerase: EHHADH; enoyl-CoA hydratase / long-chain 3-hydroxyacyl-CoA dehydrogenase: HADHA.
(8) 3-Oxotetradecanoyl-CoA <=> Lauroyl-CoA + Acetyl-CoA. Lauroyl-CoA + Acetyl-CoA <=> CoA + 3-Oxotetradecanoyl-CoA (R03858, EC 2.3.1.16). Catalysed by acetyl-CoA acyltransferase 2: ACAA2; acetyl-CoA acyltransferase: HADHB; acetyl-CoA acyltransferase 1: ACAA1.
(9) Lauroyl-CoA => 2-trans-Dodecenoyl-CoA. Lauroyl-CoA + FAD <=> 2-trans-Dodecenoyl-CoA + FADH2 (R03857, EC 1.3.3.6, 1.3.8.7, 1.3.8.8). Catalysed by acyl-CoA oxidase: ACOX3, ACOX1; acyl-CoA dehydrogenase: ACADM; long-chain-acyl-CoA dehydrogenase: ACADL.
(10) 2-trans-Dodecenoyl-CoA <=> (S)-3-Hydroxydodecanoyl-CoA. (S)-3-Hydroxydodecanoyl-CoA <=> 2-trans-Dodecenoyl-CoA + H2O (R04170, EC 4.2.1.17). Catalysed by enoyl-CoA hydratase: ECHS1; enoyl-CoA hydratase / 3-hydroxyacyl-CoA dehydrogenase / 3,2-trans-enoyl-CoA isomerase: EHHADH; enoyl-CoA hydratase / long-chain 3-hydroxyacyl-CoA dehydrogenase: HADHA.
(11) (S)-3-Hydroxydodecanoyl-CoA <=> 3-Oxododecanoyl-CoA. (S)-3-Hydroxydodecanoyl-CoA + NAD+ <=> 3-Oxododecanoyl-CoA + NADH + H+ (R04741, EC 1.1.1.211, 1.1.1.35). Catalysed by 3-hydroxyacyl-CoA dehydrogenase: HADH; enoyl-CoA hydratase / 3-hydroxyacyl-CoA dehydrogenase / 3,2-trans-enoyl-CoA isomerase: EHHADH; enoyl-CoA hydratase / long-chain 3-hydroxyacyl-CoA dehydrogenase: HADHA.
(12) 3-Oxododecanoyl-CoA <=> Decanoyl-CoA + Acetyl-CoA. Decanoyl-CoA + Acetyl-CoA <=> CoA + 3-Oxododecanoyl-CoA (R04742, EC 2.3.1.16). Catalysed by acetyl-CoA acyltransferase 2: ACAA2; acetyl-CoA acyltransferase: HADHB; acetyl-CoA acyltransferase 1: ACAA1.
(13) Decanoyl-CoA => trans-Dec-2-enoyl-CoA. Decanoyl-CoA + FAD <=> trans-Dec-2-enoyl-CoA + FADH2 (R04754, EC 1.3.3.6, 1.3.8.7, 1.3.8.8). Catalysed by acyl-CoA oxidase: ACOX3, ACOX1; acyl-CoA dehydrogenase: ACADM; long-chain-acyl-CoA dehydrogenase: ACADL.
(14) trans-Dec-2-enoyl-CoA <=> (S)-Hydroxydecanoyl-CoA. (S)-Hydroxydecanoyl-CoA <=> trans-Dec-2-enoyl-CoA + H2O (R04744, EC 4.2.1.17). Catalysed by enoyl-CoA hydratase: ECHS1; enoyl-CoA hydratase / 3-hydroxyacyl-CoA dehydrogenase / 3,2-trans-enoyl-CoA isomerase: EHHADH; enoyl-CoA hydratase / long-chain 3-hydroxyacyl-CoA dehydrogenase: HADHA.
(15) (S)-Hydroxydecanoyl-CoA <=> 3-Oxodecanoyl-CoA. (S)-Hydroxydecanoyl-CoA + NAD+ <=> 3-Oxodecanoyl-CoA + NADH + H+ (R04743, EC 1.1.1.211, 1.1.1.35). Catalysed by 3-hydroxyacyl-CoA dehydrogenase: HADH; enoyl-CoA hydratase / 3-hydroxyacyl-CoA dehydrogenase / 3,2-trans-enoyl-CoA isomerase: EHHADH; enoyl-CoA hydratase / long-chain 3-hydroxyacyl-CoA dehydrogenase: HADHA.
(16) 3-Oxodecanoyl-CoA <=> Octanoyl-CoA + Acetyl-CoA. Octanoyl-CoA + Acetyl-CoA <=> CoA + 3-Oxodecanoyl-CoA (R03778, EC 2.3.1.16). Catalysed by acetyl-CoA acyltransferase 2: ACAA2; acetyl-CoA acyltransferase: HADHB; acetyl-CoA acyltransferase 1: ACAA1.
(17) Octanoyl-CoA => trans-Oct-2-enoyl-CoA. Octanoyl-CoA + FAD <=> trans-Oct-2-enoyl-CoA + FADH2 (R03777, EC 1.3.3.6, 1.3.8.7, 1.3.8.8). Catalysed by acyl-CoA oxidase: ACOX3, ACOX1; acyl-CoA dehydrogenase: ACADM; long-chain-acyl-CoA dehydrogenase: ACADL.
(18) trans-Oct-2-enoyl-CoA <=> (S)-3-Hydroxyoctanoyl-CoA. (S)-3-Hydroxyoctanoyl-CoA <=> trans-Oct-2-enoyl-CoA + H2O (R04746, EC 4.2.1.17). Catalysed by enoyl-CoA hydratase: ECHS1; enoyl-CoA hydratase / 3-hydroxyacyl-CoA dehydrogenase / 3,2-trans-enoyl-CoA isomerase: EHHADH; enoyl-CoA hydratase / long-chain 3-hydroxyacyl-CoA dehydrogenase: HADHA.
(19) (S)-3-Hydroxyoctanoyl-CoA <=> 3-Oxooctanoyl-CoA. (S)-3-Hydroxyoctanoyl-CoA + NAD+ <=> 3-Oxooctanoyl-CoA + NADH + H+ (R04745, EC 1.1.1.211, 1.1.1.35). Catalysed by 3-hydroxyacyl-CoA dehydrogenase: HADH; enoyl-CoA hydratase / 3-hydroxyacyl-CoA dehydrogenase / 3,2-trans-enoyl-CoA isomerase: EHHADH; enoyl-CoA hydratase / long-chain 3-hydroxyacyl-CoA dehydrogenase: HADHA.
(20) 3-Oxooctanoyl-CoA <=> Hexanoyl-CoA + Acetyl-CoA. Hexanoyl-CoA + Acetyl-CoA <=> CoA + 3-Oxooctanoyl-CoA (R04747, EC 2.3.1.16). Catalysed by acetyl-CoA acyltransferase 2: ACAA2; acetyl-CoA acyltransferase: HADHB; acetyl-CoA acyltransferase 1: ACAA1.
(21) Hexanoyl-CoA => trans-Hex-2-enoyl-CoA. Hexanoyl-CoA + FAD <=> trans-Hex-2-enoyl-CoA + FADH2 (R04751, EC 1.3.3.6, 1.3.8.1, 1.3.8.5, 1.3.8.7, 1.3.8.8). Catalysed by acyl-CoA oxidase: ACOX3, ACOX1; butyryl-CoA dehydrogenase: ACADS (102250514); acyl-CoA dehydrogenase: ACADM; long-chain-acyl-CoA dehydrogenase: ACADL; short-chain 2-methylacyl-CoA dehydrogenase: ACADSB (102253452).
(22) trans-Hex-2-enoyl-CoA <=> (S)-Hydroxyhexanoyl-CoA. (S)-Hydroxyhexanoyl-CoA <=> trans-Hex-2-enoyl-CoA + H2O (R04749, EC 4.2.1.17). Catalysed by enoyl-CoA hydratase: ECHS1; enoyl-CoA hydratase / 3-hydroxyacyl-CoA dehydrogenase / 3,2-trans-enoyl-CoA isomerase: EHHADH; enoyl-CoA hydratase / long-chain 3-hydroxyacyl-CoA dehydrogenase: HADHA.
(23) (S)-Hydroxyhexanoyl-CoA <=> 3-Oxohexanoyl-CoA. (S)-Hydroxyhexanoyl-CoA + NAD+ <=> 3-Oxohexanoyl-CoA + NADH + H+ (R04748, EC 1.1.1.211, 1.1.1.35). Catalysed by 3-hydroxyacyl-CoA dehydrogenase: HADH; enoyl-CoA hydratase / 3-hydroxyacyl-CoA dehydrogenase / 3,2-trans-enoyl-CoA isomerase: EHHADH; enoyl-CoA hydratase / long-chain 3-hydroxyacyl-CoA dehydrogenase: HADHA.
(24) 3-Oxohexanoyl-CoA <=> Butanoyl-CoA + Acetyl-CoA. Acetyl-CoA + Butanoyl-CoA <=> CoA + 3-Oxohexanoyl-CoA (R01177, EC 2.3.1.16, 2.3.1.9). Catalysed by acetyl-CoA C-acetyltransferase: ACAT1 (102258418), ACAT2 (102261812); acetyl-CoA acyltransferase 2: ACAA2; acetyl-CoA acyltransferase: HADHB; acetyl-CoA acyltransferase 1: ACAA1.
(25) Butanoyl-CoA => Crotonoyl-CoA. Butanoyl-CoA + FAD <=> FADH2 + Crotonoyl-CoA (R01175, EC 1.3.3.6, 1.3.8.1, 1.3.8.7). Catalysed by acyl-CoA oxidase: ACOX3, ACOX1; butyryl-CoA dehydrogenase: ACADS; acyl-CoA dehydrogenase: ACADM; short-chain 2-methylacyl-CoA dehydrogenase: ACADSB.
(26) Crotonoyl-CoA <=> (S)-3-Hydroxybutanoyl-CoA. (S)-3-Hydroxybutanoyl-CoA <=> Crotonoyl-CoA + H2O (R03026, EC 4.2.1.17). Catalysed by enoyl-CoA hydratase: ECHS1; enoyl-CoA hydratase / 3-hydroxyacyl-CoA dehydrogenase / 3,2-trans-enoyl-CoA isomerase: EHHADH; enoyl-CoA hydratase / long-chain 3-hydroxyacyl-CoA dehydrogenase: HADHA.
(27) (S)-3-Hydroxybutanoyl-CoA <=> Acetoacetyl-CoA. (S)-3-Hydroxybutanoyl-CoA + NAD+ <=> Acetoacetyl-CoA + NADH + H+ (R01975, EC 1.1.1.35). Catalysed by 3-hydroxyacyl-CoA dehydrogenase: HADH; enoyl-CoA hydratase / 3-hydroxyacyl-CoA dehydrogenase / 3,2-trans-enoyl-CoA isomerase: EHHADH.
(28) Acetoacetyl-CoA <=> Acetyl-CoA. 2 Acetyl-CoA <=> CoA + Acetoacetyl-CoA (R00238, EC 2.3.1.16, 2.3.1.9). Catalysed by acetyl-CoA C-acetyltransferase: ACAT1, ACAT2; acetyl-CoA acyltransferase 2: ACAA2; acetyl-CoA acyltransferase: HADHB; acetyl-CoA acyltransferase 1: ACAA1.

Further reactions
* Hexadecanoic acid <=> Palmitoyl-CoA. ATP + Hexadecanoic acid + CoA <=> AMP + Palmitoyl-CoA + Diphosphate (R01280, EC 6.2.1.3). Catalysed by long-chain-fatty-acid---CoA ligase: ACSL6 (102241328), 102243112, ACSL3 (102243712), ACSL5 (102247568), ACSL4 (102254767), ACSL1 (102256273); long-chain-fatty-acid---CoA ligase: ACSBG1 (102246668), ACSBG2 (102250099).
* L-Palmitoylcarnitine => Palmitoyl-CoA. Palmitoyl-CoA + L-Carnitine <=> CoA + L-Palmitoylcarnitine (R01923, EC 2.3.1.21). Catalysed by carnitine O-palmitoyltransferase 1, liver isoform: CPT1A (102261269); carnitine O-palmitoyltransferase 2: CPT2 (102243793); carnitine O-palmitoyltransferase 1, muscle isoform: CPT1B (102252400); carnitine O-palmitoyltransferase 1, brain isoform: CPT1C (102242927).
* Glutaryl-CoA => Crotonoyl-CoA. Glutaryl-CoA + FAD <=> FADH2 + Crotonoyl-CoA + CO2 (R02487, EC 1.3.8.6). Catalysed by glutaryl-CoA dehydrogenase: GCDH (102245481).
* cis,cis-3,6-Dodecadienoyl-CoA <=> trans,cis-Lauro-2,6-dienoyl-CoA (R04756, EC 5.3.3.8). Catalysed by enoyl-CoA hydratase / 3-hydroxyacyl-CoA dehydrogenase / 3,2-trans-enoyl-CoA isomerase: EHHADH; Delta3-Delta2-enoyl-CoA isomerase: ECI1 (102256800); Delta3-Delta2-enoyl-CoA isomerase: ECI2 (102249433).
* Primary alcohol <=> Aldehyde. Primary alcohol + NAD+ <=> Aldehyde + NADH + H+ (R00623, EC 1.1.1.1). Catalysed by S-(hydroxymethyl)glutathione dehydrogenase / alcohol dehydrogenase: ADH5 (102256132); alcohol dehydrogenase 1/7: ADH7 (102244558), 102254402, 102254985; alcohol dehydrogenase 6: ADH6 (102254104); alcohol dehydrogenase 4: 102247042, 102254689.
* Aldehyde <=> Fatty acid. Aldehyde + NAD+ + H2O <=> Fatty acid + NADH + H+ (R00631, EC 1.2.1.3). Catalysed by aldehyde dehydrogenase (NAD+): ALDH16A1 (102240788), ALDH1B1 (102251586), ALDH2 (102254132), ALDH3A2 (102259413); aldehyde dehydrogenase family 9 member A1: ALDH9A1 (102242624); aldehyde dehydrogenase family 7 member A1: ALDH7A1 (102247575).
* Fatty acid => omega-Hydroxy fatty acid. Fatty acid + Oxygen + [Reduced NADPH---hemoprotein reductase] <=> omega-Hydroxy fatty acid + [Oxidized NADPH---hemoprotein reductase] + H2O (R01348, EC 1.14.14.80). Catalysed by long-chain fatty acid omega-monooxygenase: 102241360; long-chain fatty acid omega-monooxygenase: 102261051, 102262344.

Modules complete in this genome
* beta-Oxidation, acyl-CoA synthesis (M00086)
* beta-Oxidation (M00087)
